754.3 (emmamglass/ProbioticsAndWomensHealth): Ascorbate and aldarate metabolism
Organism: Pasteurella dagmatis
3 reactions and 4 genes.
The model file names no subsystems; reactions are grouped by the subsystem or pathway that their identifiers have in BiGG, VMH, KEGG or MetaCyc, so a group may be only a fragment of its pathway.

1. L-Gulono-1,4-lactone lactonohydrolase (rxn32924_c), EC 3.1.1.17, 3.1.1.25
   L-Gulonolactone + H2O <-> Gulonate + H+  (cytosol)
   Genes: pdag:4362423_01633

2. rxn07486 (rxn07486_c), EC 2.7.1.69
   L-Ascorbate + Protein N-pros-phosphohistidine <-> L-Ascorbate 6-phosphate + Protein histidine  (cytosol)
   Genes: pdag:4362423_00125 or pdag:4362423_00126

3. L-ascorbate 6-phosphate lactonase (rxn07492_c), EC 3.1.1.-
   L-Ascorbate 6-phosphate + H2O <-> 3-keto-L-gulonate-6-phosphate  (cytosol)
   Genes: pdag:4362423_00124